MapMan bin: Solute transport > primary active transport > P-type ATPase superfamily > P5 family > P5-type cation-transporting ATPase (MIA)
Species: Chenopodium quinoa
Database: MapMan bin assignment (PLAZA 5.0)
Identifier: 24.1.2.5.1
Parent bin: Solute transport > primary active transport > P-type ATPase superfamily > P5 family

Genes assigned to this bin (2):
- LOC110720404 (probable manganese-transporting ATPase PDR2)
- LOC110728203 (probable manganese-transporting ATPase PDR2)
